Alanine and aspartate metabolism in Bifidobacterium adolescentis ERR1203960
Subsystem of AGORA2 Bifidobacterium adolescentis ERR1203960, a genome-scale metabolic model of Bifidobacterium adolescentis ERR1203960, version 2.01. It holds 6 reactions and 5 genes.

- L-alanine <=> D-alanine in the cytosol. Alanine Racemase (EC 5.1.1.1), encoded by ERR1203960.contigs.RAST.CDS.610.
- 2 D-alanine + ATP => ADP + D-Alanyl-D-alanine + H+ + phosphate in the cytosol. D-alanine--D-alanine ligase (EC 6.3.2.4), no gene assigned.
- L-aspartate + ATP + L-citrulline => AMP + N(omega)-(L-Arginino)succinate + H+ + Diphosphate in the cytosol. Argininosuccinate Synthase (EC 6.3.4.5), encoded by ERR1203960.contigs.RAST.CDS.1450.
- N(omega)-(L-Arginino)succinate <=> L-arginine + Fumarate in the cytosol. Argininosuccinate Lyase (EC 4.3.2.1), encoded by ERR1203960.contigs.RAST.CDS.1449.
- L-aspartate + ATP + L-glutamine + H2O => AMP + L-asparagine + L-glutamate + H+ + Diphosphate in the cytosol. Asparagine Synthase (Glutamine-Hydrolysing) (EC 6.3.5.4), no gene assigned.
- 2-Oxoglutarate + L-aspartate <=> L-glutamate + Oxaloacetate in the cytosol. Aspartate Transaminase (EC 2.6.1.1), encoded by ERR1203960.contigs.RAST.CDS.1000 or ERR1203960.contigs.RAST.CDS.1054.